Protein export - Neorickettsia findlayensis
KEGG pathway nef03060
Organism: Neorickettsia findlayensis (Prokaryotes > Bacteria > Alphaproteobacteria > Neorickettsia)
Derived from the reference map by orthology, which does not show that the pathway is active here.
Class: Genetic Information Processing > Folding, sorting and degradation

Genes
* secY (GP480_01135): preprotein translocase subunit SecY [K03076]
* secE (GP480_02770): preprotein translocase subunit SecE [K03073]
* secG (GP480_03560): preprotein translocase subunit SecG [K03075]
* secD (GP480_02530): protein translocase subunit SecD [K03072]
* secF (GP480_01670): protein translocase subunit SecF [K03074]
* yajC (GP480_01300): preprotein translocase subunit YajC [K03210]
* yidC (GP480_01610): membrane protein insertase YidC [K03217]
* secA (GP480_00895): preprotein translocase subunit SecA [K03070; EC 7.4.2.8]
* secB (GP480_01450): protein-export chaperone SecB [K03071]
* GP480_02195: signal recognition particle protein [K03106; EC 3.6.5.4]
* ftsY (GP480_02220): signal recognition particle-docking protein FtsY [K03110]
* tatA (GP480_01935): twin-arginine translocase TatA/TatE family subunit [K03116]
* tatC (GP480_00480): twin-arginine translocase subunit TatC [K03118]
